Glycogen biosynthesis in Arcicella aurantiaca

Class: Glycan biosynthesis. Proteins placed by automatic annotation (unreviewed entries).

Other members. Genes: glgB (LV89_01959, A0A316ECP4)
